Organism: Oryza sativa Japonica Group
Source: PlantRegMap
Method: promoter motif matches that lie in conserved elements or pass the FunTFBS conservation filter

Targets with a functional binding site (FunTFBS) (37):
LOC_Os01g25484, LOC_Os08g08340, LOC_Os07g38640, LOC_Os09g32270, LOC_Os01g70100, LOC_Os02g48660, LOC_Os04g38340, LOC_Os04g58600, LOC_Os01g05830, LOC_Os05g27920, LOC_Os11g25970, LOC_Os04g41490, LOC_Os03g27430, LOC_Os03g05910, LOC_Os07g31400, LOC_Os08g25870, LOC_Os08g03820, LOC_Os03g45340, LOC_Os01g45910, LOC_Os07g36430, LOC_Os07g04190, LOC_Os04g20774, LOC_Os08g28830, LOC_Os02g02140, LOC_Os01g54990,
LOC_Os04g36840, LOC_Os01g16520, LOC_Os03g52150, LOC_Os08g08205, LOC_Os07g49390, LOC_Os01g07750, LOC_Os07g20135, LOC_Os10g39620, LOC_Os01g57360, LOC_Os04g56210, LOC_Os10g30420, LOC_Os03g45420

Targets with a motif in a conserved element (124):
LOC_Os07g05470, LOC_Os10g21322, LOC_Os07g36900, LOC_Os03g40950, LOC_Os10g25560, LOC_Os11g28650, LOC_Os01g13130, LOC_Os05g19110, LOC_Os08g07970, LOC_Os04g02080, LOC_Os09g26970, LOC_Os05g07270, LOC_Os04g16854, LOC_Os10g21198, LOC_Os03g41860, LOC_Os06g15560, LOC_Os03g19680, LOC_Os12g34056, LOC_Os08g05700, LOC_Os12g10390, LOC_Os05g42110, LOC_Os04g16832, LOC_Os10g13950, LOC_Os10g26560, LOC_Os02g24642,
LOC_Os08g40500, LOC_Os04g44160, LOC_Os01g16860, LOC_Os03g34220, LOC_Os12g10400, LOC_Os05g33390, LOC_Os04g16848, LOC_Os10g07624, LOC_Os06g39704, LOC_Os03g12350, LOC_Os12g23590, LOC_Os05g49180, LOC_Os02g49760, LOC_Os11g27990, LOC_Os07g16224, LOC_Os01g60630, LOC_Os10g21300, LOC_Os06g39718, LOC_Os12g25200, LOC_Os06g15350, LOC_Os01g04190, LOC_Os05g22718, LOC_Os03g53500, LOC_Os02g24000, LOC_Os02g50000,
LOC_Os03g01750, LOC_Os08g15308, LOC_Os03g53510, LOC_Os11g13920, LOC_Os01g58420, LOC_Os04g32270, LOC_Os06g39708, LOC_Os09g28380, LOC_Os03g44620, LOC_Os10g41696, LOC_Os02g52190, LOC_Os02g13555, LOC_Os08g40190, LOC_Os06g39712, LOC_Os05g08720, LOC_Os09g02350, LOC_Os08g15248, LOC_Os03g46920, LOC_Os01g12310, LOC_Os12g21850, LOC_Os08g15296, LOC_Os10g21418, LOC_Os02g52410, LOC_Os12g34128, LOC_Os07g22770,
LOC_Os01g29180, LOC_Os12g10590, LOC_Os01g19400, LOC_Os04g59060, LOC_Os05g42120, LOC_Os10g21312, LOC_Os11g40920, LOC_Os07g40220, LOC_Os04g54180, LOC_Os02g35910, LOC_Os05g33730, LOC_Os01g51200, LOC_Os01g68160, LOC_Os10g21310, LOC_Os04g50730, LOC_Os12g23570, LOC_Os11g35620, LOC_Os08g15278, LOC_Os06g01800, LOC_Os06g30980, LOC_Os12g06660, LOC_Os03g22690, LOC_Os08g15312, LOC_Os08g25650, LOC_Os04g49230,
LOC_Os02g51404, LOC_Os06g46440, LOC_Os08g24434, LOC_Os06g39716, LOC_Os02g54500, LOC_Os09g29120, LOC_Os04g16742, LOC_Os07g42626, LOC_Os11g14200, LOC_Os03g58870, LOC_Os09g29360, LOC_Os07g20100, LOC_Os12g34124, LOC_Os12g06260, LOC_Os12g42430, LOC_Os03g24184, LOC_Os03g17130, LOC_Os08g15270, LOC_Os05g33090, LOC_Os10g21308, LOC_Os03g56430, LOC_Os07g25004, LOC_Os09g28370, LOC_Os12g18410

Regulon: LOC_Os01g64590 targets
Family: Dof
